Organism: Roseibium suaedae. Proteins placed by automatic annotation (unreviewed entries).

Sub-pathway: glutathione from L-cysteine and L-glutamate
Step 2 of 2: glutathione synthase (EC 6.3.2.3). Genes: gshB (SAMN05444272_3329, A0A1M7MAQ7)
  gamma-L-glutamyl-L-cysteine + glycine + ATP = glutathione + ADP + phosphate + H(+) [RHEA:13557]

Pathway: glutathione biosynthesis (sulfur metabolism) in Roseibium suaedae.
